A KEGG organism pathway
Organism: Heyndrickxia sporothermodurans (Prokaryotes > Bacteria > Bacilli > Heyndrickxia)
Projected from a reference pathway through KEGG orthologs, so not all of it need apply to this organism.
Only part of this genome's gene assignments is listed here.

Interactions and regulation (reference wiring, genes placed by orthology)
* Key: -> activation, -| inhibition, => induced expression, =| repressed expression, --- binding, -+- dissociation, ..> indirect effect, -/- lost interaction, ... state change.
* Orthophosphate is linked to JGZ69_11805 [phoR] (relation type not given)
* Oxygen is linked to JGZ69_16935 [resE] (relation type not given)
* JGZ69_09185 [mcp] -> JGZ69_21040 [cheB] (phosphorylation)
* JGZ69_21040 [cheB] -| JGZ69_09185 [mcp] (demethylation)

Genes
* JGZ69_19020: cytochrome d ubiquinol oxidase subunit II [K00426; EC 7.1.1.7]
* JGZ69_10855: thiolase domain-containing protein [K00626; EC 2.3.1.9]
* JGZ69_16595: acetyl-CoA C-acetyltransferase [K00626; EC 2.3.1.9]
* glsA (JGZ69_20120): glutaminase [K01425; EC 3.5.1.2]
* wecB (JGZ69_06195): UDP-N-acetylglucosamine 2-epimerase (non-hydrolysing) [K01791; EC 5.1.3.14]
* wecB (JGZ69_12300): UDP-N-acetylglucosamine 2-epimerase (non-hydrolysing) [K01791; EC 5.1.3.14]
* glnA (JGZ69_20605): glutamine synthetase [K01915; EC 6.3.1.2]
* tadA (JGZ69_00230): pilus assembly protein CpaF [K02283; EC 7.4.2.8]
* dnaA (JGZ69_07535): chromosomal replication initiator protein [K02313]
* flgM (JGZ69_11365): negative regulator of flagellin synthesis FlgM [K02398]
* motA (JGZ69_02655): chemotaxis protein MotA [K02556]
* rpoN (JGZ69_12405): RNA polymerase sigma-54 factor [K03092]
* dltA (JGZ69_02125): D-alanine--poly(phosphoribitol) ligase subunit 1 [K03367; EC 6.1.1.13]
* JGZ69_09185: methyl-accepting chemotaxis protein [K03406]
* JGZ69_21040: chemotaxis response regulator protein-glutamate methylesterase [K03412; EC 3.1.1.61, 3.5.1.44]
* csrA (JGZ69_11420): carbon storage regulator [K03563]
* dltD (JGZ69_02110): D-alanine transfer protein [K03740]
* JGZ69_09590: M15 family metallopeptidase [K07260; EC 3.4.17.14]
* JGZ69_17695: M15 family metallopeptidase [K07260; EC 3.4.17.14]
* JGZ69_11805: PAS domain S-box protein [K07636; EC 2.7.13.3]
* JGZ69_16935: HAMP domain-containing protein [K07651; EC 2.7.13.3]
* walK (JGZ69_07340): two-component system, OmpR family, sensor histidine kinase VicK [K07652; EC 2.7.13.3]
* JGZ69_04260: ATP-binding protein [K07697; EC 2.7.13.3]
* spo0A (JGZ69_16385): two-component system, response regulator, stage 0 sporulation protein A [K07699]
* JGZ69_10835: TRAP transporter large permease [K11690]
* dltC (JGZ69_02115): D-alanine--poly(phosphoribitol) ligase subunit 2 [K14188; EC 6.1.1.13]
* mprF (JGZ69_18020): phosphatidylglycerol lysyltransferase [K14205; EC 2.3.2.3]

Name of this pathway: Two-component system - Heyndrickxia sporothermodurans
KEGG pathway hspo02020
Class: Environmental Information Processing > Signal transduction
